One subsystem of EMBL GEMs Deferribacter desulfuricans SSM1, a genome-scale metabolic model of Deferribacter desulfuricans SSM1: 48 reactions and 1 gene.
The model file names no subsystems; reactions are grouped by the subsystem or pathway that their identifiers have in BiGG, VMH, KEGG or MetaCyc, so a group may be only a fragment of its pathway.

reaction | equation | compartment | EC | gene rule | PMID
3 hydroxyphenylacetic acid transport via diffusion extracellular to periplasm | 3 Hydroxyphenylacetic acid [extracellular space] ⇌ 3 Hydroxyphenylacetic acid [periplasm] | several | - | - | -
LalaDgluMdap (tripeptide) transport via diffusion (extracellular to periplasm) | L-alanine-D-glutamate-meso-2,6-diaminoheptanedioate [extracellular space] ⇌ L-alanine-D-glutamate-meso-2,6-diaminoheptanedioate [periplasm] | several | - | - | -
Acetate transport via diffusion (extracellular to periplasm) | Acetate [extracellular space] ⇌ Acetate [periplasm] | several | - | WP_013008419.1 | -
GlcNAc-anhMurNAc transport via diffusion (extracellular to periplasm) | N-Acetyl-D-glucosamine(anhydrous)N-Acetylmuramic acid [extracellular space] ⇌ N-Acetyl-D-glucosamine(anhydrous)N-Acetylmuramic acid [periplasm] | several | - | - | -
Arsenite transport via diffusion (extracellular to periplasm) | Arsenite [extracellular space] ⇌ Arsenite [periplasm] | several | - | - | -
Butyrate transport via diffusion (extracellular to periplasm) | Butyrate (n-C4:0) [extracellular space] ⇌ Butyrate (n-C4:0) [periplasm] | several | - | WP_013008419.1 | -
Calcium (Ca+2) transport via diffusion (extracellular to periplasm) | Calcium [extracellular space] ⇌ Calcium [periplasm] | several | 3.6.3.8 | WP_013008419.1 | -
Cadmium (Cd+2) transport via diffusion (extracellular to periplasm) | Cadmium [extracellular space] ⇌ Cadmium [periplasm] | several | - | WP_013008419.1 | -
Chloride (Cl-1) transport via diffusion (extracellular to periplasm) | Chloride [extracellular space] ⇌ Chloride [periplasm] | several | - | WP_013008419.1 | -
CO2 transport via diffusion (extracellular to periplasm) | CO2 [extracellular space] ⇌ CO2 [periplasm] | several | - | WP_013008419.1 | -
Cobalt (Co+2) transport via diffusion (extracellular to periplasm) | Co2+ [extracellular space] ⇌ Co2+ [periplasm] | several | - | WP_013008419.1 | -
Copper (Cu+2) transport via diffusion (extracellular to periplasm) | Cu2+ [extracellular space] ⇌ Cu2+ [periplasm] | several | - | WP_013008419.1 | -
Copper (Cu+1) transport via diffusion (extracellular to periplasm) | Cu+ [extracellular space] ⇌ Cu+ [periplasm] | several | - | WP_013008419.1 | -
Decanoate transport via diffusion (extracellular to periplasm) | Decanoate (n-C10:0) [extracellular space] ⇌ Decanoate (n-C10:0) [periplasm] | several | - | - | -
Ethanol transport via diffusion (extracellular to periplasm) | Ethanol [extracellular space] ⇌ Ethanol [periplasm] | several | - | WP_013008419.1 | -
Iron (II) transport via diffusion (extracellular to periplasm) | Fe2+ [extracellular space] ⇌ Fe2+ [periplasm] | several | - | WP_013008419.1 | -
Iron (III) transport via diffusion (extracellular to periplasm) | Fe3+ [extracellular space] ⇌ Fe3+ [periplasm] | several | - | WP_013008419.1 | -
Formate transport via diffusion (extracellular to periplasm) | Formate [extracellular space] ⇌ Formate [periplasm] | several | - | WP_013008419.1 | -
Glycero-3-phosphoethanolamine transport via diffusion (extracellular to periplasm) | Sn-Glycero-3-phosphoethanolamine [extracellular space] ⇌ Sn-Glycero-3-phosphoethanolamine [periplasm] | several | - | - | -
D-glucuronat transport via diffusion (extracellular to periplasm) | D-Glucuronate [extracellular space] ⇌ D-Glucuronate [periplasm] | several | - | WP_013008419.1 | -
Glycerol transport via diffusion (extracellular to periplasm) | Glycerol [extracellular space] ⇌ Glycerol [periplasm] | several | - | WP_013008419.1 | -
Glutathione transport via diffusion (extracellular to periplasm) | Reduced glutathione [extracellular space] ⇌ Reduced glutathione [periplasm] | several | - | - | -
H2O transport via diffusion (extracellular to periplasm) | H2O [extracellular space] ⇌ H2O [periplasm] | several | - | WP_013008419.1 (can also be spontaneous) | -
Hydrogen transport via diffusion (extracellular to periplasm) | H2 [extracellular space] ⇌ H2 [periplasm] | several | - | WP_013008419.1 | -
Proton transport via diffusion (extracellular to periplasm) | H+ [extracellular space] ⇌ H+ [periplasm] | several | - | WP_013008419.1 | -
Hexanoate transport via diffusion (extracellular to periplasm) | Hexanoate (n-C6:0) [extracellular space] ⇌ Hexanoate (n-C6:0) [periplasm] | several | - | - | -
Hypoxanthine transport via diffusion (extracellular to periplasm) | Hypoxanthine [extracellular space] ⇌ Hypoxanthine [periplasm] | several | - | WP_013008419.1 | -
L-isoleucine transport via diffusion (extracellular to periplasm) | L-Isoleucine [extracellular space] ⇌ L-Isoleucine [periplasm] | several | - | WP_013008419.1 | -
Potassium transport via diffusion (extracellular to periplasm) | Potassium [extracellular space] ⇌ Potassium [periplasm] | several | - | WP_013008419.1 | -
L-leucine transport via diffusion (extracellular to periplasm) | L-Leucine [extracellular space] ⇌ L-Leucine [periplasm] | several | - | WP_013008419.1 | -
L-lysine transport via diffusion (extracellular to periplasm) | L-Lysine [extracellular space] ⇌ L-Lysine [periplasm] | several | - | WP_013008419.1 | -
Methanol transport via diffusion (extracellular to periplasm) | Methanol [extracellular space] ⇌ Methanol [periplasm] | several | - | WP_013008419.1 | -
Magnesium (Mg+2) transport via diffusion (extracellular to periplasm) | Magnesium [extracellular space] ⇌ Magnesium [periplasm] | several | - | WP_013008419.1 | -
Manganese (Mn+2) transport via diffusion (extracellular to periplasm) | Mn2+ [extracellular space] ⇌ Mn2+ [periplasm] | several | - | WP_013008419.1 | -
Sodium transport via diffusion (extracellular to periplasm) | Sodium [extracellular space] ⇌ Sodium [periplasm] | several | - | WP_013008419.1 | -
Ammonia transport via diffusion (extracellular to periplasm) | Ammonium [extracellular space] ⇌ Ammonium [periplasm] | several | - | WP_013008419.1 (can also be spontaneous) | -
Nickel transport via diffusion (extracellular to periplasm) | Nickel [extracellular space] ⇌ Nickel [periplasm] | several | - | WP_013008419.1 | -
Nitrite transport via diffusion (extracellular to periplasm) | Nitrite [extracellular space] ⇌ Nitrite [periplasm] | several | - | WP_013008419.1 | -
Nitrate transport via diffusion (extracellular to periplasm) | Nitrate [extracellular space] ⇌ Nitrate [periplasm] | several | - | WP_013008419.1 | -
Octanoate transport via diffusion (extracellular to periplasm) | Octanoate (n-C8:0) [extracellular space] ⇌ Octanoate (n-C8:0) [periplasm] | several | - | - | -
Phosphate transport via diffusion (extracellular to periplasm) | Phosphate [extracellular space] ⇌ Phosphate [periplasm] | several | - | WP_013008419.1 | -
Propionate transport via diffusion | Propionate (n-C3:0) [extracellular space] ⇌ Propionate (n-C3:0) [periplasm] | several | - | WP_013008419.1 | -
L-Prolinylglycine transport via diffusion (extracellular to periplasm) | L-Prolinylglycine [extracellular space] ⇌ L-Prolinylglycine [periplasm] | several | - | - | -
Pyruvate transport via diffusion (extracellular to periplasm) | Pyruvate [extracellular space] ⇌ Pyruvate [periplasm] | several | - | WP_013008419.1 | -
Sulfate transport via diffusion (extracellular to periplasm) | Sulfate [extracellular space] ⇌ Sulfate [periplasm] | several | - | WP_013008419.1 | -
L-threonine transport via diffusion (extracellular to periplasm) | L-Threonine [extracellular space] ⇌ L-Threonine [periplasm] | several | - | - | -
L-valine transport via diffusion (extracellular to periplasm) | L-Valine [extracellular space] ⇌ L-Valine [periplasm] | several | - | WP_013008419.1 | -
Zinc (Zn+2) transport via diffusion (extracellular to periplasm) | Zinc [extracellular space] ⇌ Zinc [periplasm] | several | - | WP_013008419.1 | -

Subsystem: Transport, Outer Membrane Porin